Pathway: Valine, leucine and isoleucine biosynthesis - Lachancea thermotolerans
KEGG pathway lth00290
Organism: Lachancea thermotolerans (Eukaryotes > Fungi > Ascomycetes > Saccharomycetes)
Derived from the reference map by orthology, which does not show that the pathway is active here.
Class: Metabolism > Amino acid metabolism

[Valine/isoleucine biosynthesis, pyruvate => valine / 2-oxobutanoate => isoleucine (module M00019, complete in this genome)]
1) Pyruvate => (S)-2-Acetolactate. (S)-2-Acetolactate + CO2 <=> 2 Pyruvate (R00226, EC 2.2.1.6). Catalysed by acetolactate synthase I/II/III large subunit: KLTH0D04532g; acetolactate synthase I/III small subunit: KLTH0H12342g.
2) (S)-2-Acetolactate <=> 3-Hydroxy-3-methyl-2-oxobutanoic acid (R05071, EC 1.1.1.86). Catalysed by ketol-acid reductoisomerase: KLTH0G17292g.
3) 3-Hydroxy-3-methyl-2-oxobutanoic acid <=> (R)-2,3-Dihydroxy-3-methylbutanoate. (R)-2,3-Dihydroxy-3-methylbutanoate + NADP+ <=> 3-Hydroxy-3-methyl-2-oxobutanoic acid + NADPH + H+ (R04440, EC 1.1.1.86). Catalysed by ketol-acid reductoisomerase: KLTH0G17292g.
Alternative to steps 2-3: (S)-2-Acetolactate => (R)-2,3-Dihydroxy-3-methylbutanoate. (R)-2,3-Dihydroxy-3-methylbutanoate + NADP+ <=> (S)-2-Acetolactate + NADPH + H+ (R04439, EC 1.1.1.86). Catalysed by ketol-acid reductoisomerase: KLTH0G17292g.
4) (R)-2,3-Dihydroxy-3-methylbutanoate => 3-Methyl-2-oxobutanoic acid. (R)-2,3-Dihydroxy-3-methylbutanoate <=> 3-Methyl-2-oxobutanoic acid + H2O (R04441, EC 4.2.1.9). Catalysed by dihydroxy-acid dehydratase: KLTH0B01606g.
5) 3-Methyl-2-oxobutanoic acid => L-Valine. L-Valine + 2-Oxoglutarate <=> 3-Methyl-2-oxobutanoic acid + L-Glutamate (R01214, EC 2.6.1.42). Catalysed by branched-chain amino acid aminotransferase: KLTH0D17094g.
6) New starting compound: 2-Oxobutanoate => (S)-2-Aceto-2-hydroxybutanoate. Pyruvate + 2-Oxobutanoate <=> (S)-2-Aceto-2-hydroxybutanoate + CO2 (R08648, EC 2.2.1.6). Catalysed by acetolactate synthase I/II/III large subunit: KLTH0D04532g; acetolactate synthase I/III small subunit: KLTH0H12342g.
7) (S)-2-Aceto-2-hydroxybutanoate <=> (R)-3-Hydroxy-3-methyl-2-oxopentanoate (R05069, EC 1.1.1.86). Catalysed by ketol-acid reductoisomerase: KLTH0G17292g.
8) (R)-3-Hydroxy-3-methyl-2-oxopentanoate <=> (R)-2,3-Dihydroxy-3-methylpentanoate. (R)-2,3-Dihydroxy-3-methylpentanoate + NADP+ <=> (R)-3-Hydroxy-3-methyl-2-oxopentanoate + NADPH + H+ (R05068, EC 1.1.1.86). Catalysed by ketol-acid reductoisomerase: KLTH0G17292g.
9) (R)-2,3-Dihydroxy-3-methylpentanoate => (S)-3-Methyl-2-oxopentanoic acid. (R)-2,3-Dihydroxy-3-methylpentanoate <=> (S)-3-Methyl-2-oxopentanoic acid + H2O (R05070, EC 4.2.1.9). Catalysed by dihydroxy-acid dehydratase: KLTH0B01606g.
10) (S)-3-Methyl-2-oxopentanoic acid => L-Isoleucine. L-Isoleucine + 2-Oxoglutarate <=> (S)-3-Methyl-2-oxopentanoic acid + L-Glutamate (R02199, EC 2.6.1.42). Catalysed by branched-chain amino acid aminotransferase: KLTH0D17094g.

[Leucine biosynthesis, 2-oxoisovalerate => 2-oxoisocaproate (module M00432, complete in this genome)]
1) 3-Methyl-2-oxobutanoic acid + Acetyl-CoA => alpha-Isopropylmalate. alpha-Isopropylmalate + CoA <=> Acetyl-CoA + 3-Methyl-2-oxobutanoic acid + H2O (R01213, EC 2.3.3.13). Catalysed by 2-isopropylmalate synthase: KLTH0D09152g.
2) alpha-Isopropylmalate <=> (2R,3S)-3-Isopropylmalate. alpha-Isopropylmalate <=> 2-Isopropylmaleate + H2O (R03968, EC 4.2.1.33). Catalysed by 3-isopropylmalate dehydratase: KLTH0E07722g. Then: (2R,3S)-3-Isopropylmalate <=> 2-Isopropylmaleate + H2O (R04001, EC 4.2.1.33). Catalysed by 3-isopropylmalate dehydratase: KLTH0E07722g.
3) (2R,3S)-3-Isopropylmalate => 4-Methyl-2-oxopentanoate. (2R,3S)-3-Isopropylmalate + NAD+ <=> (2S)-2-Isopropyl-3-oxosuccinate + NADH + H+ (R04426, EC 1.1.1.85). Catalysed by 3-isopropylmalate dehydrogenase: KLTH0H12188g. Then: 4-Methyl-2-oxopentanoate + CO2 <=> (2S)-2-Isopropyl-3-oxosuccinate (R01652). Non-enzymatic.

[Further reactions]
L-Threonine => 2-Oxobutanoate. L-Threonine <=> 2-Oxobutanoate + Ammonia (R00996, EC 4.3.1.19). Catalysed by threonine dehydratase: KLTH0B04884g; L-serine/L-threonine ammonia-lyase: KLTH0F00440g.
D-erythro-3-Methylmalate => 2-Oxobutanoate. 2-Oxobutanoate + CO2 + NADH + H+ <=> D-erythro-3-Methylmalate + NAD+ (R00994, EC 1.1.1.85). Catalysed by 3-isopropylmalate dehydrogenase: KLTH0H12188g.
L-Leucine <=> 4-Methyl-2-oxopentanoate. L-Leucine + 2-Oxoglutarate <=> 4-Methyl-2-oxopentanoate + L-Glutamate (R01090, EC 2.6.1.42). Catalysed by branched-chain amino acid aminotransferase: KLTH0D17094g.

[Compounds on the reference map, across all species]
Pyruvate; Acetyl-CoA; 2-Oxobutanoate; L-Leucine; 3-Methyl-2-oxobutanoic acid; L-Valine; L-Threonine; 4-Methyl-2-oxopentanoate; L-Isoleucine; (S)-3-Methyl-2-oxopentanoic acid; 2-Methylmaleate; alpha-Isopropylmalate; (R)-2-Methylmalate; 2-Isopropylmaleate; 3-Hydroxy-3-methyl-2-oxobutanoic acid; (2S)-2-Isopropyl-3-oxosuccinate; (R)-2,3-Dihydroxy-3-methylbutanoate; (2R,3S)-3-Isopropylmalate; (S)-2-Aceto-2-hydroxybutanoate; (R)-2,3-Dihydroxy-3-methylpentanoate; (S)-2-Acetolactate; D-erythro-3-Methylmalate; (R)-3-Hydroxy-3-methyl-2-oxopentanoate

[Modules complete in this genome]
Valine/isoleucine biosynthesis, pyruvate => valine / 2-oxobutanoate => isoleucine (M00019)
Isoleucine biosynthesis, threonine => 2-oxobutanoate => isoleucine (M00570)
Leucine biosynthesis, 2-oxoisovalerate => 2-oxoisocaproate (M00432)

[Related pathways]
Glycine, serine and threonine metabolism; Valine, leucine and isoleucine degradation; Pyruvate metabolism
